Cell wall organisation > Casparian strip formation > regulatory protein (MYB36)
Pisum sativum, MapMan bin assignment (PLAZA 5.0)

Identifier: 21.10.1
Parent bin: Cell wall organisation > Casparian strip formation

Genes assigned to this bin (1):
- Psat4g012160
